AMP biosynthesis via salvage pathway in Sphingorhabdus profundilacus

Class: Purine metabolism. Proteins placed by automatic annotation (unreviewed entries).

Sub-pathway: AMP from ADP
Step 1 of 1: adenylate kinase (EC 2.7.4.3). Genes: adk (EUU23_13545, A0A6I4LZ44)
  AMP + ATP = 2 ADP [RHEA:12973]

Sub-pathway: AMP from adenine
Step 1 of 1: adenine phosphoribosyltransferase (EC 2.4.2.7). Genes: apt (EUU23_00865, A0A6I4LS65)
  AMP + diphosphate = 5-phospho-alpha-D-ribose 1-diphosphate + adenine [RHEA:16609]
